MapMan bin: RNA biosynthesis > RNA polymerase III-dependent transcription
Species: Utricularia gibba
Database: MapMan bin assignment (PLAZA 5.0)
Identifier: 15.4
Parent bin: RNA biosynthesis
Child terms with annotated genes: RNA biosynthesis > RNA polymerase III-dependent transcription > TATA-box-binding protein (TBP) (2); RNA biosynthesis > RNA polymerase III-dependent transcription > transcription factor (TFIIIa) (1); RNA biosynthesis > RNA polymerase III-dependent transcription > TFIIIb transcription factor complex (2); RNA biosynthesis > RNA polymerase III-dependent transcription > TFIIIc transcription factor complex (5); RNA biosynthesis > RNA polymerase III-dependent transcription > TFIIIe transcription factor complex (3); RNA biosynthesis > RNA polymerase III-dependent transcription > TFIIIf transcription factor heterodimer (3); RNA biosynthesis > RNA polymerase III-dependent transcription > regulatory protein (MAF1) (1)

RNA biosynthesis > RNA polymerase III-dependent transcription > TATA-box-binding protein (TBP) (2):
- unitig_37.g13064
- unitig_46.g17974

RNA biosynthesis > RNA polymerase III-dependent transcription > transcription factor (TFIIIa) (1):
unitig_0.g2667

RNA biosynthesis > RNA polymerase III-dependent transcription > TFIIIb transcription factor complex (2):
- unitig_46.g18632
- unitig_748.g8246

RNA biosynthesis > RNA polymerase III-dependent transcription > TFIIIc transcription factor complex (5):
unitig_37.g12590, unitig_26.g8927, unitig_26.g9845, unitig_747.g21262, unitig_32.g11156

RNA biosynthesis > RNA polymerase III-dependent transcription > TFIIIe transcription factor complex (3):
unitig_0.g2831, unitig_27.g25077, unitig_37.g12531

RNA biosynthesis > RNA polymerase III-dependent transcription > TFIIIf transcription factor heterodimer (3):
unitig_52.g17585, unitig_749.g14239, unitig_52.g17767

RNA biosynthesis > RNA polymerase III-dependent transcription > regulatory protein (MAF1) (1):
unitig_0.g2334
